MapMan bin: Multi-process regulation > Programmed Cell Death (PCD) system > PCD regulatory protein (CAD1)
Species: Gossypium hirsutum
Database: MapMan bin assignment (PLAZA 5.0)
Identifier: 27.2.11
Parent bin: Multi-process regulation > Programmed Cell Death (PCD) system

Genes assigned to this bin (6):
- Gohir.A02G003800
- Gohir.A05G152500
- Gohir.A09G213650
- Gohir.D02G004200
- Gohir.D05G155100
- Gohir.D09G214500
